Organism: Amborella trichopoda
Source: MapMan bin assignment (PLAZA 5.0)

Genes assigned to this bin (1):
- ATR0796G227

MapMan bin: Photosynthesis > photophosphorylation > photosystem II > assembly > assembly factor (RBD1)
Identifier: 1.1.1.3.15
Parent bin: Photosynthesis > photophosphorylation > photosystem II > assembly
